A KEGG organism pathway
Organism: Tenacibaculum vairaonense (Prokaryotes > Bacteria > Bacteroidota > Tenacibaculum)
The steps and any description are KEGG's general ones. This genome's genes are matched to them by orthology.
Only part of this genome's gene assignments is listed here.

Reactions
- Phosphatidylserine => Phosphatidylethanolamine. Phosphatidylserine <=> Phosphatidylethanolamine + CO2 (R02055, EC 4.1.1.65). Catalysed by phosphatidylserine decarboxylase: psd (T19A02B_2332).
- sn-Glycerol 3-phosphate <=> Glycerone phosphate. sn-Glycerol 3-phosphate + FAD <=> Glycerone phosphate + FADH2 (R00848, EC 1.1.5.3). Catalysed by glycerol-3-phosphate dehydrogenase: glpD (T19A02B_2960).
- sn-Glycerol 3-phosphate => CDP-glycerol. CTP + sn-Glycerol 3-phosphate <=> Diphosphate + CDP-glycerol (R00856, EC 2.7.7.39). Catalysed by glycerol-3-phosphate cytidylyltransferase: T19A02B_2374.

Name of this pathway: Glycerophospholipid metabolism - Tenacibaculum vairaonense
KEGG pathway tvai00564
Class: Metabolism > Lipid metabolism

Modules complete in this genome
- Phosphatidylethanolamine (PE) biosynthesis, PA => PS => PE (M00093)
